Organism: Indolivaga alginatilytica. Proteins placed by automatic annotation (unreviewed entries).

Sub-pathway: 4-methyl-5-(2-phosphoethyl)-thiazole from 5-(2-hydroxyethyl)-4-methylthiazole
Step 1 of 1: hydroxyethylthiazole kinase (EC 2.7.1.50). Genes: thiM (CLV62_13738, A0A2V3PKL2)
  5-(2-hydroxyethyl)-4-methylthiazole + ATP = 4-methyl-5-(2-phosphooxyethyl)-thiazole + ADP + H(+) [RHEA:24212]

Sub-pathway: thiamine phosphate from 4-amino-2-methyl-5-diphosphomethylpyrimidine and 4-methyl-5-(2-phosphoethyl)-thiazole
Step 1 of 1: thiamine phosphate synthase (EC 2.5.1.3). Genes: thiE (CLV62_13739, A0A2V3PIE2)
  2-(2-carboxy-4-methylthiazol-5-yl)ethyl phosphate + 4-amino-2-methyl-5-(diphosphooxymethyl)pyrimidine + 2 H(+) = thiamine phosphate + CO2 + diphosphate [RHEA:47848]
  2-[(2R,5Z)-2-carboxy-4-methylthiazol-5(2H)-ylidene]ethyl phosphate + 4-amino-2-methyl-5-(diphosphooxymethyl)pyrimidine + 2 H(+) = thiamine phosphate + CO2 + diphosphate [RHEA:47844]
  4-methyl-5-(2-phosphooxyethyl)-thiazole + 4-amino-2-methyl-5-(diphosphooxymethyl)pyrimidine + H(+) = thiamine phosphate + diphosphate [RHEA:22328]

Sub-pathway: thiamine diphosphate from thiamine phosphate
Step 1 of 1: thiamine-phosphate kinase (EC 2.7.4.16). Genes: thiL (CLV62_10724, A0A2V3PRJ2)
  thiamine phosphate + ATP = thiamine diphosphate + ADP [RHEA:15913]

Pathway: thiamine diphosphate biosynthesis (cofactor biosynthesis) in Indolivaga alginatilytica.
